A KEGG organism pathway
Organism: Microplitis demolitor (Eukaryotes > Animals > Insects > Hymenoptera)
Projected from a reference pathway through KEGG orthologs, so not all of it need apply to this organism.

Interactions and regulation (reference wiring, genes placed by orthology):
  103575692 [BMP4] activates tkv/sax.
  tkv/sax activates Mad by phosphorylation.
  tkv/sax binds fra.
  Actbeta activates tkv/sax.
  103576953 [NBL1] inhibits 103575692 [BMP4] group (103575692 [BMP4], 103568809 [BMP7], 103570134 [BMP7], 103570149 [BMP7], 103570150 [BMP7], 103575868 [BMP7], 103579288 [BMP7], 103580424 [BMP7]).
  sog inhibits 103575692 [BMP4] group.
  Mad activates Med.
  The complex of Med + Mad induces expression of emc.
  rl inhibits Mad and Smox.
  Smox activates Med.
  l(2)k09913/103570596 [TMEM53] inhibits Mad.
  MAN1 inhibits Mad and Smox.
  babo activates Smox by phosphorylation.
  Dad inhibits Smox and Mad.
  Dad binds Smurf.
  Smurf inhibits babo.
  Sara dissociates from Smox.
  The complex of Med + Smox activates the complex of Dp + 103579708 [E2F4_5] + 103573057 [RBL1].
  The complex of Dp + 103579708 [E2F4_5] + 103573057 [RBL1] represses expression of Myc.
  The complex of SkpA group (SkpA, 103576604 [SKP1], 103580591 [SKP1], 103580592 [SKP1]) + Cul1 + Roc1a inhibits Smox.
  103580432 [SKI] binds the complex of Smr + HDAC1 + Sin3A.
  The complex of 103580432 [SKI] + Smr + HDAC1 + Sin3A inhibits Med.
  103569700 [TGIF1] inhibits Smox.
  103570607 [FST] inhibits Actbeta.
  Actbeta activates put.
  sax activates Smox by phosphorylation.
  Rho1 activates 103571481 [ROCK1].
  mts/Pp2A-29B activates 103572156 [RPS6KB]/103578026 [RPS6KB] by dephosphorylation.

Genes:
  sog (103578035): dorsal-ventral patterning protein Sog isoform X1 [K04657]
  103576953: uncharacterized protein LOC103576953 isoform X1 [K19558]
  103570607: follistatin-A isoform X1 [K04661]
  103575692: protein decapentaplegic [K04662]
  Actbeta (103570113): inhibin beta chain [K22687]
  103568809: protein 60A-like [K16621]
  103570134: protein 60A-like [K16621]
  103570149: protein 60A-like [K16621]
  103570150: uncharacterized protein LOC103570150 [K16621]
  103575868: protein 60A [K16621]
  103579288: protein 60A [K16621]
  103580424: bone morphogenetic protein 7 isoform X1 [K16621]
  103576212: ADAMTS-like protein 4 isoform X1 [K23377]
  tkv (103580360): bone morphogenetic protein receptor type-1B [K13578; EC 2.7.11.30]
  sax (103569186): activin receptor type-1 [K04675; EC 2.7.11.30]
  fra (103573533): neogenin isoform X1 [K06766]
  babo (103576842): TGF-beta receptor type-1 isoform X1 [K04674; EC 2.7.11.30]
  put (103570549): activin receptor type-2B [K13596; EC 2.7.11.30]
  Mad (103575182): protein mothers against dpp [K04676]
  Smox (103579049): mothers against decapentaplegic homolog 3 [K23605]
  Med (103571057): mothers against decapentaplegic homolog 4 isoform X1 [K04501]
  Dad (103578329): mothers against decapentaplegic homolog 6 [K04677]
  Smurf (103576578): E3 ubiquitin-protein ligase SMURF2 [K04678; EC 2.3.2.26]
  Sara (103569891): uncharacterized protein LOC103569891 isoform X3 [K04679]
  Roc1a (103578781): RING-box protein 1A [K03868; EC 2.3.2.32]
  Cul1 (103578515): cullin-1 isoform X2 [K03347]
  SkpA (103571198): S-phase kinase-associated protein 1-like [K03094]
  103576604: E3 ubiquitin ligase complex SCF subunit sconC [K03094]
  103580591: E3 ubiquitin ligase complex SCF subunit sconC [K03094]
  103580592: SCF ubiquitin ligase complex protein SKP1a [K03094]
  rl (103578018): mitogen-activated protein kinase 1 [K04371; EC 2.7.11.24]
  103570596: transmembrane protein 53 [K28359]
  l(2)k09913 (103571269): transmembrane protein 53-A [K28359]
  MAN1 (103572784): inner nuclear membrane protein Man1 [K19410]
  Rho1 (103575406): ras-like GTP-binding protein Rho1 isoform X1 [K04513]
  103571481: rho-associated protein kinase 1 [K04514; EC 2.7.11.39]
  Pp2A-29B (103569520): serine/threonine-protein phosphatase 2A 65 kDa regulatory subunit [K03456]
  mts (103575423): serine/threonine-protein phosphatase 2A catalytic subunit beta isoform [K04382; EC 3.1.3.16]
  103572156: ribosomal protein S6 kinase beta-1-like [K04688; EC 2.7.11.1]
  103578026: ribosomal protein S6 kinase beta-1 [K04688; EC 2.7.11.1]
  emc (103579498): DNA-binding protein inhibitor ID-3 [K17696]
  103573057: retinoblastoma-like protein 2 [K04681]
  103579708: transcription factor E2F5 isoform X1 [K04682]
  Dp (103571099): transcription factor Dp-1 [K04683]
  103569654: CREB-binding protein [K04498; EC 2.3.1.48]
  103580432: ski oncogene [K26503]
  Sin3A (103577894): paired amphipathic helix protein Sin3b isoform X1 [K11644]
  HDAC1 (103576364): histone deacetylase Rpd3 isoform X1 [K06067; EC 3.5.1.98]
  Smr (103580284): uncharacterized protein LOC103580284 isoform X1 [K04650]
  103569700: homeobox protein PKNOX2-like isoform X2 [K19383]
  Myc (103572497): transcriptional regulator Myc-B [K04377]

The pathway described above: TGF-beta signaling pathway - Microplitis demolitor
KEGG pathway mdl04350
Class: Environmental Information Processing > Signal transduction

The transforming growth factor-beta (TGF-beta) family members, which include TGF-betas, activins and bone morphogenetic proteins (BMPs), are structurally related secreted cytokines found in species ranging from worms and insects to mammals. A wide spectrum of cellular functions such as proliferation, apoptosis, differentiation and migration are regulated by TGF-beta family members. TGF-beta family member binds to the Type II receptor and recruits Type I, whereby Type II receptor phosphorylates and activates Type I. The Type I receptor, in turn, phosphorylates receptor-activated Smads ( R-Smads: Smad1, Smad2, Smad3, Smad5, and Smad8). Once phosphorylated, R-Smads associate with the co-mediator Smad, Smad4, and the heteromeric complex then translocates into the nucleus. In the nucleus, Smad complexes activate specific genes through cooperative interactions with other DNA-binding and coactivator (or co-repressor) proteins.
